Purine and Pyrimidine Biosynthesis in Nocardia harenae NBRC 108248
Subsystem of EMBL GEMs Nocardia harenae NBRC 108248, a genome-scale metabolic model of Nocardia harenae NBRC 108248. It holds 20 reactions and 24 genes.
The model file names no subsystems; reactions are grouped by the subsystem or pathway that their identifiers have in BiGG, VMH, KEGG or MetaCyc, so a group may be only a fragment of its pathway.

reaction | equation | compartment | EC | gene rule | PMID
ADSS: Adenylosuccinate synthase | L-Aspartate + GTP + IMP => N6-(1,2-Dicarboxyethyl)-AMP + GDP + 2 H+ + Phosphate | cytosol | 6.3.4.4 | WP_067654082.1 or WP_067656702.1 | -
ADSL1r: Adenylsuccinate lyase | N6-(1,2-Dicarboxyethyl)-AMP <=> AMP + Fumarate | cytosol | 4.3.2.2 | WP_067647717.1 | -
ADSL2r: Adenylosuccinate lyase | (S)-2-[5-Amino-1-(5-phospho-D-ribosyl)imidazole-4-carboxamido]succinate <=> 5-Amino-1-(5-Phospho-D-ribosyl)imidazole-4-carboxamide + Fumarate | cytosol | 4.3.2.2 | WP_067647717.1 | -
AICART: Phosphoribosylaminoimidazolecarboxamide formyltransferase | 10-Formyltetrahydrofolate + 5-Amino-1-(5-Phospho-D-ribosyl)imidazole-4-carboxamide <=> 5-Formamido-1-(5-phospho-D-ribosyl)imidazole-4-carboxamide + 5,6,7,8-Tetrahydrofolate | cytosol | 2.1.2.3 | WP_067653165.1 or WP_067653226.1 | -
IMPC: IMP cyclohydrolase | H2O + IMP <=> 5-Formamido-1-(5-phospho-D-ribosyl)imidazole-4-carboxamide | cytosol | 3.5.4.10 | WP_067653226.1 | -
GARFT: Phosphoribosylglycinamide formyltransferase | 10-Formyltetrahydrofolate + N1-(5-Phospho-D-ribosyl)glycinamide <=> N2-Formyl-N1-(5-phospho-D-ribosyl)glycinamide + H+ + 5,6,7,8-Tetrahydrofolate | cytosol | 2.1.2.2 | WP_067653228.1 | -
PRFGS: Phosphoribosylformylglycinamidine synthase | ATP + N2-Formyl-N1-(5-phospho-D-ribosyl)glycinamide + L-Glutamine + H2O => ADP + 2-(Formamido)-N1-(5-phospho-D-ribosyl)acetamidine + L-Glutamate + H+ + Phosphate | cytosol | 6.3.5.3 | WP_067647331.1 and WP_067647343.1 | -
PRAIS: Phosphoribosylaminoimidazole synthase | ATP + 2-(Formamido)-N1-(5-phospho-D-ribosyl)acetamidine => ADP + 5-amino-1-(5-phospho-D-ribosyl)imidazole + 2 H+ + Phosphate | cytosol | 6.3.3.1 | WP_067647319.1 | -
ASPCT: Aspartate carbamoyltransferase | L-Aspartate + Carbamoyl phosphate => N-Carbamoyl-L-aspartate + H+ + Phosphate | cytosol | 2.1.3.2 | WP_067656986.1 | -
DHORTS: Dihydroorotase | (S)-Dihydroorotate + H2O <=> N-Carbamoyl-L-aspartate + H+ | cytosol | 3.5.2.3 | WP_067656989.1 | -
CTPS2: CTP synthase (glutamine) | ATP + L-Glutamine + H2O + UTP => ADP + CTP + L-Glutamate + 2 H+ + Phosphate | cytosol | 6.3.4.2 | WP_067660941.1 | -
DHORD2: Dihydoorotic acid dehydrogenase (quinone8) | (S)-Dihydroorotate + Ubiquinone-8 => Orotate + Ubiquinol-8 | cytosol | - | WP_067651053.1 | -
ORPT: Orotate phosphoribosyltransferase | Orotidine 5'-phosphate + Diphosphate <=> Orotate + 5-Phospho-alpha-D-ribose 1-diphosphate | cytosol | 2.4.2.10 | WP_067654104.1 | -
GLUPRT: Glutamine phosphoribosyldiphosphate amidotransferase | L-Glutamine + H2O + 5-Phospho-alpha-D-ribose 1-diphosphate => L-Glutamate + Diphosphate + 5-Phospho-beta-D-ribosylamine | cytosol | 2.4.2.14 | WP_067647322.1 or WP_067655462.1 | -
PRAGSr: Phosphoribosylglycinamide synthase | ATP + Glycine + 5-Phospho-beta-D-ribosylamine <=> ADP + N1-(5-Phospho-D-ribosyl)glycinamide + H+ + Phosphate | cytosol | 6.3.4.13 | WP_067647379.1 | -
DHORD5: Dihydroorotic acid (menaquinone-8) | (S)-Dihydroorotate + Menaquinone 8 => Menaquinol 8 + Orotate | cytosol | - | WP_067651053.1 | -
IMPD: IMP dehydrogenase | H2O + IMP + NAD+ => H+ + NADH + Xanthosine 5'-phosphate | cytosol | 1.1.1.205 | WP_067659975.1 or (WP_067646586.1 and WP_067659574.1 and WP_084505111.1) | -
GMPS2: GMP synthase | ATP + L-Glutamine + H2O + Xanthosine 5'-phosphate => AMP + L-Glutamate + GMP + 2 H+ + Diphosphate | cytosol | 6.3.5.2 | WP_067647576.1 | -
OMPDC: Orotidine-5'-phosphate decarboxylase | H+ + Orotidine 5'-phosphate => CO2 + UMP | cytosol | 4.1.1.23 | WP_067657001.1 | -
PRASCSi: Phosphoribosylaminoimidazolesuccinocarboxamide synthase | 5-amino-1-(5-phospho-D-ribosyl)imidazole-4-carboxylate + L-Aspartate + ATP => (S)-2-[5-Amino-1-(5-phospho-D-ribosyl)imidazole-4-carboxamido]succinate + ADP + H+ + Phosphate | cytosol | 6.3.2.6 | WP_067654490.1 | -